Organism: Rhodobacter viridis. Proteins placed by automatic annotation (unreviewed entries).

Member: glycine hydroxymethyltransferase (EC 2.1.2.1); D-alanine 2-hydroxymethyltransferase (EC 2.1.2.7). Genes: glyA (C8J30_103209, A0A318U1V3)
  (6R)-5,10-methylene-5,6,7,8-tetrahydrofolate + glycine + H2O = (6S)-5,6,7,8-tetrahydrofolate + L-serine [RHEA:15481]
  (6R)-5,10-methylene-5,6,7,8-tetrahydrofolate + D-alanine + H2O = 2-methylserine + (6S)-5,6,7,8-tetrahydrofolate [RHEA:10064]
Member: methylenetetrahydrofolate reductase (NADH) (EC 1.5.1.54); methylenetetrahydrofolate reductase [NAD(P)H] (EC 1.5.1.20). Genes: C8J30_103263 (A0A318U3X7)
  (6S)-5-methyl-5,6,7,8-tetrahydrofolate + NAD(+) = (6R)-5,10-methylene-5,6,7,8-tetrahydrofolate + NADH + H(+) [RHEA:19821]
Member: formate--tetrahydrofolate ligase (EC 6.3.4.3). Genes: fhs (C8J30_10979, A0A318TYE5)
  (6S)-5,6,7,8-tetrahydrofolate + formate + ATP = (6R)-10-formyltetrahydrofolate + ADP + phosphate [RHEA:20221]
Member: methylenetetrahydrofolate dehydrogenase (NADP(+)) (EC 1.5.1.5); methenyltetrahydrofolate cyclohydrolase (EC 3.5.4.9). Genes: folD (C8J30_10627, A0A318U153)
  (6R)-5,10-methylene-5,6,7,8-tetrahydrofolate + NADP(+) = (6R)-5,10-methenyltetrahydrofolate + NADPH [RHEA:22812]
  (6R)-5,10-methenyltetrahydrofolate + H2O = (6R)-10-formyltetrahydrofolate + H(+) [RHEA:23700]
Member: methenyltetrahydrofolate cyclohydrolase (EC 3.5.4.9); methylenetetrahydrofolate dehydrogenase (NADP(+)) (EC 1.5.1.5). Genes: folD (C8J30_10977, A0A318TWN7)
  (6R)-5,10-methenyltetrahydrofolate + H2O = (6R)-10-formyltetrahydrofolate + H(+) [RHEA:23700]
  (6R)-5,10-methylene-5,6,7,8-tetrahydrofolate + NADP(+) = (6R)-5,10-methenyltetrahydrofolate + NADPH [RHEA:22812]

Pathway: tetrahydrofolate interconversion (one-carbon metabolism) in Rhodobacter viridis.
